Protein homeostasis > proteolysis > metallopeptidase activities > aminopeptidase activities > M24-class methionyl aminopeptidase (MAP1)
Triticum dicoccoides, MapMan bin assignment (PLAZA 5.0)

Identifier: 19.4.5.6.1
Parent bin: Protein homeostasis > proteolysis > metallopeptidase activities > aminopeptidase activities

Genes assigned to this bin (8):
- LOC119317991 (methionine aminopeptidase 1D, chloroplastic/mitochondrial-like)
- LOC119356245 (methionine aminopeptidase 1B, chloroplastic-like)
- LOC119357810 (methionine aminopeptidase 1B, chloroplastic-like)
- LOC119363510 (methionine aminopeptidase 1B, chloroplastic-like)
- TRIDC2BG065410
- TRIDC6AG033040
- TRIDC6BG056410
- TRIDC7BG038740
